Pathway: Flagellar assembly - Paracoccus alcaliphilus
KEGG pathway palp02040
Organism: Paracoccus alcaliphilus (Prokaryotes > Bacteria > Alphaproteobacteria > Paracoccus)
Genes are placed on KEGG's reference pathway by orthology. The organism may not use every step.
Class: Cellular Processes > Cell motility

Genes
- flgA (JHW40_00335): flagellar basal body P-ring formation protein FlgA [K02386]
- flgC (JHW40_00310): flagellar basal-body rod protein FlgC [K02388]
- flgG (JHW40_00330): flagellar basal-body rod protein FlgG [K02392]
- flgK (JHW40_08015): flagellar hook-associated protein 1 [K02396]
- fliE (JHW40_00315): flagellar hook-basal body complex protein FliE [K02408]
- fliF (JHW40_07475): flagellar M-ring protein FliF [K02409]
- JHW40_15715: flagellar motor switch protein FliG [K02410]
- JHW40_00300: FliI/YscN family ATPase [K02412; EC 7.4.2.8]
- fliP (JHW40_07460): flagellar biosynthesis protein FliP [K02419]
- motA (JHW40_07495): flagellar motor stator protein MotA [K02556]
- JHW40_08005: OmpA family protein [K02557]
- JHW40_11590: peptidoglycan -binding protein [K02557]
- rpoD (JHW40_11300): RNA polymerase primary sigma factor [K03086]
